Biotin metabolism in Enterobacter chengduensis
Subsystem of 2494701.30 (emmamglass/ProbioticsAndWomensHealth), a genome-scale metabolic model of Enterobacter chengduensis. It holds 7 reactions and 12 genes.
The model file names no subsystems; reactions are grouped by the subsystem or pathway that their identifiers have in BiGG, VMH, KEGG or MetaCyc, so a group may be only a fragment of its pathway.
Gene identifiers with a prefix, such as echg:FY206_22840, appear to be sequence matches in KEGG and can belong to other species.

- O-[S-(6-methoxycarbonylhexanoyl)pantetheine-4'-phosphoryl]-L-serine(1-) residue + H2O <-> 7-Hydroxy-7-oxoheptanoyl-[acyl-carrier protein] + Methanol in the cytosol. Pimelyl-[Acyl-Carrier Protein] Methyl Ester Hydrolase (EC 3.1.1.85), encoded by echg:FY206_22840 or gsu:GSU2628.
- Pimeloyl-CoA + L-Alanine + H+ <-> 8-Amino-7-oxononanoate + CoA + CO2 in the cytosol. 6-Carboxyhexanoyl-Coa:L-Alanine C-Carboxyhexanoyltransferase (Decarboxylating) (EC 2.3.1.47), encoded by echg:FY206_07915.
- S-Adenosyl-L-methionine + 8-Amino-7-oxononanoate <-> S-Adenosyl-4-methylthio-2-oxobutanoate + 7-8-Diaminononanoate in the cytosol. 7,8-diaminonanoate transaminase (EC 2.6.1.62), encoded by echg:FY206_07905.
- 7-8-Diaminononanoate + ATP + CO2 -> Dethiobiotin + ADP + Phosphate + 3 H+ in the cytosol. 7,8-Diaminononanoate:carbon-dioxide cyclo-ligase (EC 6.3.3.3), encoded by echg:FY206_07925 or echg:FY206_11440 or sgl:SG1466.
- BIOT + ATP -> Biotinyl-5-AMP + PPi in the cytosol. Biotin:CoA ligase (AMP-forming) (EC 6.2.1.11, 6.3.4.10, 6.3.4.11), encoded by echg:FY206_23350.
- Apo-[carboxylase] + Biotinyl-5-AMP <-> AMP + 2 H+ + Holo-[carboxylase] in the cytosol. Biotinyl-5'-AMP:apo-[carboxylase] ligase (AMP-forming) (EC 6.3.4.10, 6.3.4.11, 6.3.4.15), encoded by echg:FY206_23350.
- S-Adenosyl-L-methionine + Malonyl-CoA <-> Malonyl-CoA methyl ester + S-Adenosyl-homocysteine in the cytosol. S-Adenosyl-L-Methionine:Malonyl-Coa O-Methyltransferase (EC 2.1.1.197), encoded by msx:AU14_12120 or echg:FY206_07920 or ipo:Ilyop_0229 or tho:SP60_05695.

Genes: echg:FY206_07925, echg:FY206_11440, sgl:SG1466, echg:FY206_22840, gsu:GSU2628, echg:FY206_07915, echg:FY206_23350, msx:AU14_12120, echg:FY206_07920, ipo:Ilyop_0229, tho:SP60_05695, echg:FY206_07905